One carbon pool by folate - Pseudomonas muyukensis
KEGG pathway pmuy00670
Organism: Pseudomonas muyukensis (Prokaryotes > Bacteria > other Gammaproteobacteria > Pseudomonas)
Genes are placed on KEGG's reference pathway by orthology. The organism may not use every step.
Class: Metabolism > Metabolism of cofactors and vitamins

## C1-unit interconversion, prokaryotes (module M00140, partly present)
1) Tetrahydrofolate <=> 5,10-Methylenetetrahydrofolate. 5,10-Methylenetetrahydrofolate + Glycine + H2O <=> Tetrahydrofolate + L-Serine (R00945, EC 2.1.2.1). Catalysed by glycine hydroxymethyltransferase: KSS95_24080, KSS95_01340.
2) 5,10-Methylenetetrahydrofolate <=> 5,10-Methenyltetrahydrofolate. 5,10-Methylenetetrahydrofolate + NADP+ <=> 5,10-Methenyltetrahydrofolate + NADPH (R01220, EC 1.5.1.5). Catalysed by methylenetetrahydrofolate dehydrogenase (NADP+) / methenyltetrahydrofolate cyclohydrolase: folD (KSS95_18460).
3) 5,10-Methenyltetrahydrofolate <=> 10-Formyltetrahydrofolate. 5,10-Methenyltetrahydrofolate + H2O <=> 10-Formyltetrahydrofolate + H+ (R01655, EC 3.5.4.9). Catalysed by methylenetetrahydrofolate dehydrogenase (NADP+) / methenyltetrahydrofolate cyclohydrolase: folD.
4) 10-Formyltetrahydrofolate <=> Tetrahydrofolate. Reaction R00943. No gene is listed for this step.

## Further reactions
* 5-Methyltetrahydrofolate <=> Tetrahydrofolate. 5-Methyltetrahydrofolate + L-Homocysteine <=> Tetrahydrofolate + L-Methionine (R00946, EC 2.1.1.13). Catalysed by 5-methyltetrahydrofolate--homocysteine methyltransferase: metH (KSS95_12440).
* Tetrahydrofolate <=> 5,10-Methylenetetrahydrofolate. [Protein]-S8-aminomethyldihydrolipoyllysine + Tetrahydrofolate <=> Dihydrolipoylprotein + 5,10-Methylenetetrahydrofolate + Ammonia (R04125, EC 2.1.2.10). Catalysed by glycine cleavage system T protein (aminomethyltransferase): gcvT (KSS95_22675), gcvT (KSS95_02050).
* 5,10-Methylenetetrahydrofolate <=> Dihydrofolate. dUMP + 5,10-Methylenetetrahydrofolate <=> Dihydrofolate + dTMP (R02101, EC 2.1.1.45). Catalysed by thymidylate synthase: KSS95_04320.
* Dihydrofolate <=> Tetrahydrofolate. Tetrahydrofolate + NAD+ <=> Dihydrofolate + NADH + H+ (R00936, EC 1.5.1.3). Catalysed by dihydrofolate reductase: KSS95_04365; dihydromonapterin reductase / dihydrofolate reductase: folM (KSS95_07150).
* Dihydrofolate <=> Tetrahydrofolate. Tetrahydrofolate + NADP+ <=> Dihydrofolate + NADPH + H+ (R00939, EC 1.5.1.3). Catalysed by dihydrofolate reductase: KSS95_04365; dihydromonapterin reductase / dihydrofolate reductase: folM.
* 5,10-Methylenetetrahydrofolate => 5-Methyltetrahydrofolate. 5-Methyltetrahydrofolate + NAD+ <=> 5,10-Methylenetetrahydrofolate + NADH + H+ (R07168, EC 1.5.1.54). Catalysed by methylenetetrahydrofolate reductase (NADH): metF (KSS95_05145), KSS95_07060.
* 5,10-Methenyltetrahydrofolate => Folinic acid. Folinic acid <=> 5,10-Methenyltetrahydrofolate + H2O (R02300, EC 2.1.2.10). Catalysed by glycine cleavage system T protein (aminomethyltransferase): gcvT.
* Folinic acid => 5,10-Methenyltetrahydrofolate. ATP + Folinic acid + H+ <=> ADP + Orthophosphate + 5,10-Methenyltetrahydrofolate (R02301, EC 6.3.3.2). Catalysed by 5-formyltetrahydrofolate cyclo-ligase: KSS95_02105.
* 5,10-Methenyltetrahydrofolate => Tetrahydrofolate. 5'-Phosphoribosylglycinamide + 5,10-Methenyltetrahydrofolate + H2O <=> 5'-Phosphoribosyl-N-formylglycinamide + Tetrahydrofolate (R04326, EC 2.1.2.2). Catalysed by phosphoribosylglycinamide formyltransferase 1: purN (KSS95_09295).
* 10-Formyltetrahydrofolate => Tetrahydrofolate. 10-Formyltetrahydrofolate + H2O <=> Formate + Tetrahydrofolate (R00944, EC 3.5.1.10). Catalysed by formyltetrahydrofolate deformylase: purU (KSS95_08060), purU (KSS95_01315).
* 10-Formyltetrahydrofolate => Tetrahydrofolate. L-Methionyl-tRNA + 10-Formyltetrahydrofolate <=> Tetrahydrofolate + N-Formylmethionyl-tRNA (R03940, EC 2.1.2.9). Catalysed by methionyl-tRNA formyltransferase: KSS95_21045, fmt (KSS95_03005).
* 10-Formyltetrahydrofolate <=> Tetrahydrofolate. 10-Formyltetrahydrofolate + 5'-Phosphoribosylglycinamide <=> Tetrahydrofolate + 5'-Phosphoribosyl-N-formylglycinamide (R04325, EC 2.1.2.2). Catalysed by phosphoribosylglycinamide formyltransferase 1: purN.
* 10-Formyltetrahydrofolate <=> Tetrahydrofolate. 10-Formyltetrahydrofolate + 1-(5'-Phosphoribosyl)-5-amino-4-imidazolecarboxamide <=> Tetrahydrofolate + 1-(5'-Phosphoribosyl)-5-formamido-4-imidazolecarboxamide (R04560, EC 2.1.2.3). Catalysed by phosphoribosylaminoimidazolecarboxamide formyltransferase / IMP cyclohydrolase: purH (KSS95_05880).
* Folate => Tetrahydrofolate. Tetrahydrofolate + 2 NAD+ <=> Folate + 2 NADH + 2 H+ (R00937, EC 1.5.1.3). Catalysed by dihydrofolate reductase: KSS95_04365.
* Folate => Tetrahydrofolate. Tetrahydrofolate + 2 NADP+ <=> Folate + 2 NADPH + 2 H+ (R00940, EC 1.5.1.3). Catalysed by dihydrofolate reductase: KSS95_04365.
* Folate <=> Dihydrofolate. Dihydrofolate + NAD+ <=> Folate + NADH + H+ (R02235, EC 1.5.1.3). Catalysed by dihydrofolate reductase: KSS95_04365.
* Folate <=> Dihydrofolate. Dihydrofolate + NADP+ <=> Folate + NADPH + H+ (R02236, EC 1.5.1.3). Catalysed by dihydrofolate reductase: KSS95_04365.

## Modules complete in this genome
* Betaine biosynthesis, choline => betaine (M00555)
* Glycine cleavage system (M00621)
